Organism: Mesobacillus foraminis. Proteins placed by automatic annotation (unreviewed entries).

Member: cytochrome-c oxidase (EC 7.1.1.9). Genes: EV146_105412 (A0A4R2BI93)
  4 Fe(II)-[cytochrome c] + O2 + 8 H(+)(in) = 4 Fe(III)-[cytochrome c] + 2 H2O + 4 H(+)(out) [RHEA:11436]
Member. Genes: EV146_102124 (A0A4R2BLQ9)
  2 a quinol + O2 = 2 a quinone + 2 H2O [RHEA:55376]

Pathway: oxidative phosphorylation (energy metabolism) in Mesobacillus foraminis.
